(R)-pantothenate biosynthesis in Apibacter muscae

Class: Cofactor biosynthesis. Proteins placed by automatic annotation (unreviewed entries).

Sub-pathway: (R)-pantoate from 3-methyl-2-oxobutanoate
Step 1 of 2: 3-methyl-2-oxobutanoate hydroxymethyltransferase (EC 2.1.2.11). Genes: panB (ETU09_03135, A0A563DHX7)
  (6R)-5,10-methylene-5,6,7,8-tetrahydrofolate + 3-methyl-2-oxobutanoate + H2O = 2-dehydropantoate + (6S)-5,6,7,8-tetrahydrofolate [RHEA:11824]

Sub-pathway: (R)-pantothenate from (R)-pantoate and beta-alanine
Step 1 of 1: pantoate--beta-alanine ligase (AMP-forming) (EC 6.3.2.1). Genes: panC (ETU09_06595, A0A563DCG1)
  (R)-pantoate + beta-alanine + ATP = (R)-pantothenate + AMP + diphosphate + H(+) [RHEA:10912]
